HL.SW.v1.0.G024720 targets
Humulus lupulus, PlantRegMap

Method: promoter scan with the factor's binding motif, no further support

Genes with the motif in their promoter (480):
HL.SW.v1.0.G006419, HL.SW.v1.0.G036559, HL.SW.v1.0.G043470, HL.SW.v1.0.G040953, HL.SW.v1.0.G034352, HL.SW.v1.0.G010730, HL.SW.v1.0.G014619, HL.SW.v1.0.G004890, HL.SW.v1.0.G007632, HL.SW.v1.0.G009350, HL.SW.v1.0.G019035, HL.SW.v1.0.G023440, HL.SW.v1.0.G045806, HL.SW.v1.0.G014295, HL.SW.v1.0.G004757, HL.SW.v1.0.G042130, HL.SW.v1.0.G023860, HL.SW.v1.0.G038786, HL.SW.v1.0.G031419, HL.SW.v1.0.G025051, HL.SW.v1.0.G024574, HL.SW.v1.0.G041211, HL.SW.v1.0.G039178, HL.SW.v1.0.G046222, HL.SW.v1.0.G028583,
HL.SW.v1.0.G037786, HL.SW.v1.0.G001237, HL.SW.v1.0.G035456, HL.SW.v1.0.G041048, HL.SW.v1.0.G014806, HL.SW.v1.0.G036491, HL.SW.v1.0.G022366, HL.SW.v1.0.G033635, HL.SW.v1.0.G002882, HL.SW.v1.0.G010074, HL.SW.v1.0.G029620, HL.SW.v1.0.G034631, HL.SW.v1.0.G035068, HL.SW.v1.0.G029019, HL.SW.v1.0.G038526, HL.SW.v1.0.G025007, HL.SW.v1.0.G000332, HL.SW.v1.0.G015590, HL.SW.v1.0.G003608, HL.SW.v1.0.G032956, HL.SW.v1.0.G043641, HL.SW.v1.0.G000320, HL.SW.v1.0.G016350, HL.SW.v1.0.G042792, HL.SW.v1.0.G039235,
HL.SW.v1.0.G040140, HL.SW.v1.0.G024507, HL.SW.v1.0.G012332, HL.SW.v1.0.G030857, HL.SW.v1.0.G036742, HL.SW.v1.0.G003754, HL.SW.v1.0.G043537, HL.SW.v1.0.G027483, HL.SW.v1.0.G023357, HL.SW.v1.0.G041231, HL.SW.v1.0.G036524, HL.SW.v1.0.G037274, HL.SW.v1.0.G040673, HL.SW.v1.0.G034200, HL.SW.v1.0.G025767, HL.SW.v1.0.G039630, HL.SW.v1.0.G007957, HL.SW.v1.0.G032429, HL.SW.v1.0.G030379, HL.SW.v1.0.G025322, HL.SW.v1.0.G039841, HL.SW.v1.0.G043892, HL.SW.v1.0.G008044, HL.SW.v1.0.G038018, HL.SW.v1.0.G006415,
HL.SW.v1.0.G002987, HL.SW.v1.0.G005355, HL.SW.v1.0.G005156, HL.SW.v1.0.G046574, HL.SW.v1.0.G023182, HL.SW.v1.0.G000370, HL.SW.v1.0.G024670, HL.SW.v1.0.G024178, HL.SW.v1.0.G003533, HL.SW.v1.0.G005167, HL.SW.v1.0.G035750, HL.SW.v1.0.G005412, HL.SW.v1.0.G028697, HL.SW.v1.0.G005153, HL.SW.v1.0.G010220, HL.SW.v1.0.G022544, HL.SW.v1.0.G025013, HL.SW.v1.0.G011526, HL.SW.v1.0.G003171, HL.SW.v1.0.G038508, HL.SW.v1.0.G019618, HL.SW.v1.0.G025834, HL.SW.v1.0.G037235, HL.SW.v1.0.G039710, HL.SW.v1.0.G002437,
HL.SW.v1.0.G022308, HL.SW.v1.0.G040382, HL.SW.v1.0.G021379, HL.SW.v1.0.G036139, HL.SW.v1.0.G044115, HL.SW.v1.0.G002857, HL.SW.v1.0.G008146, HL.SW.v1.0.G029355, HL.SW.v1.0.G032938, HL.SW.v1.0.G031973, HL.SW.v1.0.G044229, HL.SW.v1.0.G008509, HL.SW.v1.0.G033645, HL.SW.v1.0.G014344, HL.SW.v1.0.G010093, HL.SW.v1.0.G010804, HL.SW.v1.0.G020157, HL.SW.v1.0.G044686, HL.SW.v1.0.G003741, HL.SW.v1.0.G031444, HL.SW.v1.0.G016540, HL.SW.v1.0.G024516, HL.SW.v1.0.G041165, HL.SW.v1.0.G010015, HL.SW.v1.0.G005809,
HL.SW.v1.0.G028360, HL.SW.v1.0.G020947, HL.SW.v1.0.G025701, HL.SW.v1.0.G008901, HL.SW.v1.0.G010991, HL.SW.v1.0.G012979, HL.SW.v1.0.G000864, HL.SW.v1.0.G036740, HL.SW.v1.0.G010458, HL.SW.v1.0.G042991, HL.SW.v1.0.G022107, HL.SW.v1.0.G036271, HL.SW.v1.0.G023604, HL.SW.v1.0.G023782, HL.SW.v1.0.G013157, HL.SW.v1.0.G006706, HL.SW.v1.0.G026086, HL.SW.v1.0.G022023, HL.SW.v1.0.G046482, HL.SW.v1.0.G043582, HL.SW.v1.0.G044693, HL.SW.v1.0.G010091, HL.SW.v1.0.G012255, HL.SW.v1.0.G013137, HL.SW.v1.0.G041559,
HL.SW.v1.0.G036132, HL.SW.v1.0.G032784, HL.SW.v1.0.G004113, HL.SW.v1.0.G001913, HL.SW.v1.0.G002403, HL.SW.v1.0.G038087, HL.SW.v1.0.G027157, HL.SW.v1.0.G014422, HL.SW.v1.0.G000749, HL.SW.v1.0.G008282, HL.SW.v1.0.G046585, HL.SW.v1.0.G041925, HL.SW.v1.0.G022473, HL.SW.v1.0.G039039, HL.SW.v1.0.G029842, HL.SW.v1.0.G015460, HL.SW.v1.0.G026582, HL.SW.v1.0.G025352, HL.SW.v1.0.G032384, HL.SW.v1.0.G027140, HL.SW.v1.0.G027374, HL.SW.v1.0.G017379, HL.SW.v1.0.G024312, HL.SW.v1.0.G037482, HL.SW.v1.0.G029960,
HL.SW.v1.0.G039986, HL.SW.v1.0.G001289, HL.SW.v1.0.G034285, HL.SW.v1.0.G018908, HL.SW.v1.0.G041413, HL.SW.v1.0.G035499, HL.SW.v1.0.G041043, HL.SW.v1.0.G026937, HL.SW.v1.0.G029496, HL.SW.v1.0.G033279, HL.SW.v1.0.G033953, HL.SW.v1.0.G037867, HL.SW.v1.0.G029588, HL.SW.v1.0.G005324, HL.SW.v1.0.G027028, HL.SW.v1.0.G033243, HL.SW.v1.0.G026321, HL.SW.v1.0.G002763, HL.SW.v1.0.G000933, HL.SW.v1.0.G006337, HL.SW.v1.0.G013532, HL.SW.v1.0.G014599, HL.SW.v1.0.G015149, HL.SW.v1.0.G045821, HL.SW.v1.0.G040488,
HL.SW.v1.0.G017510, HL.SW.v1.0.G040681, HL.SW.v1.0.G007703, HL.SW.v1.0.G036004, HL.SW.v1.0.G005398, HL.SW.v1.0.G020043, HL.SW.v1.0.G020306, HL.SW.v1.0.G024090, HL.SW.v1.0.G011469, HL.SW.v1.0.G012320, HL.SW.v1.0.G009612, HL.SW.v1.0.G026326, HL.SW.v1.0.G018757, HL.SW.v1.0.G028724, HL.SW.v1.0.G022971, HL.SW.v1.0.G011094, HL.SW.v1.0.G041880, HL.SW.v1.0.G010094, HL.SW.v1.0.G018370, HL.SW.v1.0.G019613, HL.SW.v1.0.G001631, HL.SW.v1.0.G042649, HL.SW.v1.0.G035151, HL.SW.v1.0.G011096, HL.SW.v1.0.G011442,
HL.SW.v1.0.G014333, HL.SW.v1.0.G006342, HL.SW.v1.0.G038231, HL.SW.v1.0.G015503, HL.SW.v1.0.G045694, HL.SW.v1.0.G013604, HL.SW.v1.0.G005445, HL.SW.v1.0.G032474, HL.SW.v1.0.G019449, HL.SW.v1.0.G044909, HL.SW.v1.0.G031035, HL.SW.v1.0.G030421, HL.SW.v1.0.G040870, HL.SW.v1.0.G027880, HL.SW.v1.0.G000297, HL.SW.v1.0.G019571, HL.SW.v1.0.G022195, HL.SW.v1.0.G021757, HL.SW.v1.0.G030635, HL.SW.v1.0.G045376, HL.SW.v1.0.G044050, HL.SW.v1.0.G012676, HL.SW.v1.0.G018490, HL.SW.v1.0.G010614, HL.SW.v1.0.G044841,
HL.SW.v1.0.G042659, HL.SW.v1.0.G006592, HL.SW.v1.0.G010656, HL.SW.v1.0.G009776, HL.SW.v1.0.G044162, HL.SW.v1.0.G022584, HL.SW.v1.0.G001495, HL.SW.v1.0.G027192, HL.SW.v1.0.G033386, HL.SW.v1.0.G042133, HL.SW.v1.0.G003705, HL.SW.v1.0.G017500, HL.SW.v1.0.G008835, HL.SW.v1.0.G024739, HL.SW.v1.0.G012502, HL.SW.v1.0.G002353, HL.SW.v1.0.G044044, HL.SW.v1.0.G002992, HL.SW.v1.0.G025179, HL.SW.v1.0.G029156, HL.SW.v1.0.G004142, HL.SW.v1.0.G001847, HL.SW.v1.0.G017506, HL.SW.v1.0.G026193, HL.SW.v1.0.G001648,
HL.SW.v1.0.G025711, HL.SW.v1.0.G031592, HL.SW.v1.0.G026948, HL.SW.v1.0.G042995, HL.SW.v1.0.G043449, HL.SW.v1.0.G010740, HL.SW.v1.0.G021561, HL.SW.v1.0.G021408, HL.SW.v1.0.G024681, HL.SW.v1.0.G023267, HL.SW.v1.0.G044901, HL.SW.v1.0.G019140, HL.SW.v1.0.G046384, HL.SW.v1.0.G042708, HL.SW.v1.0.G003373, HL.SW.v1.0.G029155, HL.SW.v1.0.G040742, HL.SW.v1.0.G011152, HL.SW.v1.0.G022285, HL.SW.v1.0.G013866, HL.SW.v1.0.G000979, HL.SW.v1.0.G016266, HL.SW.v1.0.G035096, HL.SW.v1.0.G001737, HL.SW.v1.0.G022183,
HL.SW.v1.0.G036564, HL.SW.v1.0.G003402, HL.SW.v1.0.G044384, HL.SW.v1.0.G034544, HL.SW.v1.0.G027369, HL.SW.v1.0.G028384, HL.SW.v1.0.G003229, HL.SW.v1.0.G041988, HL.SW.v1.0.G000433, HL.SW.v1.0.G019285, HL.SW.v1.0.G008019, HL.SW.v1.0.G038915, HL.SW.v1.0.G001205, HL.SW.v1.0.G016692, HL.SW.v1.0.G010729, HL.SW.v1.0.G001563, HL.SW.v1.0.G008908, HL.SW.v1.0.G034159, HL.SW.v1.0.G019508, HL.SW.v1.0.G037920, HL.SW.v1.0.G035764, HL.SW.v1.0.G022715, HL.SW.v1.0.G021634, HL.SW.v1.0.G040743, HL.SW.v1.0.G013388,
HL.SW.v1.0.G038418, HL.SW.v1.0.G022070, HL.SW.v1.0.G033659, HL.SW.v1.0.G010006, HL.SW.v1.0.G044460, HL.SW.v1.0.G017918, HL.SW.v1.0.G006390, HL.SW.v1.0.G019812, HL.SW.v1.0.G003981, HL.SW.v1.0.G043448, HL.SW.v1.0.G036461, HL.SW.v1.0.G004790, HL.SW.v1.0.G038385, HL.SW.v1.0.G027643, HL.SW.v1.0.G039427, HL.SW.v1.0.G001762, HL.SW.v1.0.G033901, HL.SW.v1.0.G026588, HL.SW.v1.0.G046418, HL.SW.v1.0.G001643, HL.SW.v1.0.G042431, HL.SW.v1.0.G030314, HL.SW.v1.0.G032163, HL.SW.v1.0.G003004, HL.SW.v1.0.G010739,
HL.SW.v1.0.G045765, HL.SW.v1.0.G010200, HL.SW.v1.0.G011857, HL.SW.v1.0.G039242, HL.SW.v1.0.G001026, HL.SW.v1.0.G018329, HL.SW.v1.0.G046398, HL.SW.v1.0.G028496, HL.SW.v1.0.G044383, HL.SW.v1.0.G017293, HL.SW.v1.0.G002985, HL.SW.v1.0.G020957, HL.SW.v1.0.G019321, HL.SW.v1.0.G025219, HL.SW.v1.0.G043711, HL.SW.v1.0.G015304, HL.SW.v1.0.G039580, HL.SW.v1.0.G021417, HL.SW.v1.0.G000191, HL.SW.v1.0.G020491, HL.SW.v1.0.G042838, HL.SW.v1.0.G041237, HL.SW.v1.0.G014949, HL.SW.v1.0.G020706, HL.SW.v1.0.G004914,
HL.SW.v1.0.G016026, HL.SW.v1.0.G043879, HL.SW.v1.0.G006625, HL.SW.v1.0.G027833, HL.SW.v1.0.G038212, HL.SW.v1.0.G008834, HL.SW.v1.0.G026910, HL.SW.v1.0.G008923, HL.SW.v1.0.G006968, HL.SW.v1.0.G022448, HL.SW.v1.0.G030381, HL.SW.v1.0.G018756, HL.SW.v1.0.G017428, HL.SW.v1.0.G017632, HL.SW.v1.0.G026130, HL.SW.v1.0.G043674, HL.SW.v1.0.G028970, HL.SW.v1.0.G046716, HL.SW.v1.0.G010537, HL.SW.v1.0.G005095, HL.SW.v1.0.G039215, HL.SW.v1.0.G024804, HL.SW.v1.0.G045914, HL.SW.v1.0.G040064, HL.SW.v1.0.G014626,
HL.SW.v1.0.G013064, HL.SW.v1.0.G010996, HL.SW.v1.0.G014009, HL.SW.v1.0.G037944, HL.SW.v1.0.G018207, HL.SW.v1.0.G021288, HL.SW.v1.0.G002484, HL.SW.v1.0.G022388, HL.SW.v1.0.G022449, HL.SW.v1.0.G009738, HL.SW.v1.0.G035713, HL.SW.v1.0.G036863, HL.SW.v1.0.G045875, HL.SW.v1.0.G007447, HL.SW.v1.0.G001740, HL.SW.v1.0.G030382, HL.SW.v1.0.G030973, HL.SW.v1.0.G025832, HL.SW.v1.0.G045575, HL.SW.v1.0.G010727, HL.SW.v1.0.G039662, HL.SW.v1.0.G001385, HL.SW.v1.0.G036730, HL.SW.v1.0.G005107, HL.SW.v1.0.G025271,
HL.SW.v1.0.G006732, HL.SW.v1.0.G010828, HL.SW.v1.0.G022200, HL.SW.v1.0.G000499, HL.SW.v1.0.G036832, HL.SW.v1.0.G039682, HL.SW.v1.0.G044724, HL.SW.v1.0.G025068, HL.SW.v1.0.G032611, HL.SW.v1.0.G017823, HL.SW.v1.0.G037098, HL.SW.v1.0.G045112, HL.SW.v1.0.G035957, HL.SW.v1.0.G010201, HL.SW.v1.0.G039962, HL.SW.v1.0.G003073, HL.SW.v1.0.G032984, HL.SW.v1.0.G013074, HL.SW.v1.0.G008329, HL.SW.v1.0.G044010, HL.SW.v1.0.G033823, HL.SW.v1.0.G002298, HL.SW.v1.0.G034023, HL.SW.v1.0.G044009, HL.SW.v1.0.G028545,
HL.SW.v1.0.G026881, HL.SW.v1.0.G015901, HL.SW.v1.0.G010254, HL.SW.v1.0.G001219, HL.SW.v1.0.G042773, HL.SW.v1.0.G007046, HL.SW.v1.0.G030085, HL.SW.v1.0.G045023, HL.SW.v1.0.G042224, HL.SW.v1.0.G038286, HL.SW.v1.0.G001392, HL.SW.v1.0.G022503, HL.SW.v1.0.G042533, HL.SW.v1.0.G034536, HL.SW.v1.0.G015268, HL.SW.v1.0.G038378, HL.SW.v1.0.G011180, HL.SW.v1.0.G001347, HL.SW.v1.0.G001042, HL.SW.v1.0.G046520, HL.SW.v1.0.G034245, HL.SW.v1.0.G023197, HL.SW.v1.0.G037085, HL.SW.v1.0.G000887, HL.SW.v1.0.G046337,
HL.SW.v1.0.G027741, HL.SW.v1.0.G036531, HL.SW.v1.0.G044959, HL.SW.v1.0.G018932, HL.SW.v1.0.G031779
